# Protein homeostasis > ubiquitin-proteasome system > N-degron pathways > Pro/N-degron pathway > GID ubiquitination complex > component GID9

Organism: Eragrostis curvula
Source: MapMan bin assignment (PLAZA 5.0)

Genes assigned to this bin (1):
- EJB05_33465

Identifier: 19.2.1.3.1.9
Parent bin: Protein homeostasis > ubiquitin-proteasome system > N-degron pathways > Pro/N-degron pathway > GID ubiquitination complex
